N-acetylmuramate degradation in Maritimibacter fusiformis

Class: Amino-sugar metabolism. Proteins placed by automatic annotation (unreviewed entries).

Member: N-acetylmuramic acid 6-phosphate etherase (EC 4.2.1.126). Genes: murQ (FVF75_09115, A0A5D0RI44)
  N-acetyl-D-muramate 6-phosphate + H2O = N-acetyl-D-glucosamine 6-phosphate + (R)-lactate [RHEA:26410]
